A KEGG organism pathway
Organism: Xiphias gladius (swordfish) (Eukaryotes > Animals > Fishes > other Teleostei)
Genes are placed on KEGG's reference pathway by orthology. The organism may not use every step.

[Reaction sequence 1 (genes listed for only part of it)]
1) UDP-glucose <=> UDP-glucuronate. UDP-glucose + H2O + 2 NAD+ <=> UDP-glucuronate + 2 NADH + 2 H+ (R00286, EC 1.1.1.22). Catalysed by UDPglucose 6-dehydrogenase: ugdh (120799868).
2) UDP-glucuronate <=> beta-D-Glucuronoside. UDP-glucuronate + ROH <=> UDP + beta-D-Glucuronoside (R01383, EC 2.4.1.17). Catalysed by glucuronosyltransferase: 120789757, 120793039, 120794141, ugt5g1 (120797038), 120798833, 120802009, ugt5d1 (120803081), 120805001, 120805125, 120805635, 120806027, 120806156.
3) beta-D-Glucuronoside => D-Glucuronate. H2O + beta-D-Glucuronoside <=> D-Glucuronate + Alcohol (R01478, EC 3.2.1.31). Catalysed by beta-glucuronidase: gusb (120802309); klotho: kl (120802756).
4) D-Glucuronate <=> L-Gulonate. L-Gulonate + NADP+ <=> D-Glucuronate + NADPH + H+ (R01481, EC 1.1.1.2). Catalysed by alcohol dehydrogenase (NADP+): akr1a1b (120790726), akr1a1a (120804865).
5) L-Gulonate <=> 3-Dehydro-L-gulonate. L-Gulonate + NAD+ <=> 3-Dehydro-L-gulonate + NADH + H+ (R02640, EC 1.1.1.45). Catalysed by L-gulonate 3-dehydrogenase: cryl1 (120801727).
6) 3-Dehydro-L-gulonate <=> L-Xylulose. Reaction R01905. No gene is listed for this step.
7) L-Xylulose <=> Xylitol. Xylitol + NADP+ <=> L-Xylulose + NADPH + H+ (R01904, EC 1.1.1.10). Catalysed by L-xylulose reductase: dcxr (120794140).
8) Xylitol <=> D-Xylulose. Xylitol + NAD+ <=> D-Xylulose + NADH + H+ (R01896, EC 1.1.1.14). Catalysed by L-iditol 2-dehydrogenase: sord (120791717).
9) D-Xylulose <=> D-Xylulose 5-phosphate. ATP + D-Xylulose <=> ADP + D-Xylulose 5-phosphate (R01639, EC 2.7.1.17). Catalysed by xylulokinase: xylb (120789890).

[Further reactions]
D-Glucose 1-phosphate => UDP-glucose. UTP + D-Glucose 1-phosphate <=> Diphosphate + UDP-glucose (R00289, EC 2.7.7.9). Catalysed by UTP--glucose-1-phosphate uridylyltransferase: ugp2b (120796013), 120799942.
D-Glucuronate <=> D-Glucuronate 1-phosphate. ATP + D-Glucuronate <=> ADP + D-Glucuronate 1-phosphate (R01476, EC 2.7.1.43). Catalysed by glucuronokinase: 120791653.
Xylitol <=> D-Xylose. Xylitol + NADP+ <=> D-Xylose + NADPH + H+ (R01431, EC 1.1.1.21). Catalysed by aldehyde reductase: akr1b1.2 (120801731), akr1b1.1 (120801740).
D-Xylose => D-Xylonolactone. D-Xylose + NADP+ <=> D-Xylonolactone + NADPH + H+ (R01430, EC 1.1.1.179). Catalysed by dihydrodiol dehydrogenase / D-xylose 1-dehydrogenase (NADP): dhdh.1 (120794833), 120801532.
D-Xylose <=> D-Xylulose (R01432, EC 5.3.1.5). Catalysed by xylose isomerase: 120783600.
D-Ribulose 5-phosphate <=> D-Xylulose 5-phosphate (R01529, EC 5.1.3.1). Catalysed by ribulose-phosphate 3-epimerase: rpe (120801088).
D-Ribulose <=> D-Ribulose 5-phosphate. ATP + D-Ribulose <=> ADP + D-Ribulose 5-phosphate (R01526, EC 2.7.1.47). Catalysed by D-ribulokinase: fggy (120799064).
L-Arabitol <=> L-Arabinose. L-Arabitol + NAD+ <=> L-Arabinose + NADH + H+ (R01758, EC 1.1.1.21). Catalysed by aldehyde reductase: akr1b1.2, akr1b1.1.
L-Arabitol <=> L-Arabinose. L-Arabitol + NADP+ <=> L-Arabinose + NADPH + H+ (R01759, EC 1.1.1.21). Catalysed by aldehyde reductase: akr1b1.2, akr1b1.1.
D-Ribitol 5-phosphate <=> CDP-ribitol. CTP + D-Ribitol 5-phosphate <=> Diphosphate + CDP-ribitol (R02921, EC 2.7.7.40). Catalysed by D-ribitol-5-phosphate cytidylyltransferase: crppa (120784832).

The pathway described above: Pentose and glucuronate interconversions - Xiphias gladius (swordfish)
KEGG pathway xgl00040
Class: Metabolism > Carbohydrate metabolism

[Modules complete in this genome]
Glucuronate pathway (uronate pathway) (M00014)
